Organism: Homo sapiens

Predicted complexes listed under this subunit:
- [this subunit], IP6K1, UBXN4 [hu.MAP, hu.MAP3]
- [this subunit], IP6K1, UBXN4, BCL11A [hu.MAP2]
- [this subunit], IP6K1, UBXN4, TMEM134 [hu.MAP3]
- SLC25A17, [this subunit], VSIG1, CDS1, EVA1B [hu.MAP2]
- [this subunit], IP6K1, UBXN4, TMEM134, IP6K2 [hu.MAP3]
- FGFR2, [this subunit], IP6K1, UBXN4, TMEM134 [hu.MAP3]

Subunit: UBE4A